# DNA replication - Abyssibius alkaniclasticus
KEGG pathway aalk03030
Organism: Abyssibius alkaniclasticus (Prokaryotes > Bacteria > Alphaproteobacteria > Abyssibius)
Genes are placed on KEGG's reference pathway by orthology. The organism may not use every step.
Only part of this genome's gene assignments is listed here.
Class: Genetic Information Processing > Replication and repair

[Genes]
ligA (LGT41_0012105): NAD-dependent DNA ligase LigA [K01972; EC 6.5.1.2]
dnaG (LGT41_0015265): DNA primase [K02316; EC 2.7.7.101]
polA (LGT41_0003215): DNA polymerase I [K02335; EC 2.7.7.7]
dnaE (LGT41_0007545): DNA polymerase III subunit alpha [K02337; EC 2.7.7.7]
dnaN (LGT41_0003945): DNA polymerase III subunit beta [K02338; EC 2.7.7.7]
LGT41_0012445: DNA polymerase III subunit chi [K02339; EC 2.7.7.7]
LGT41_0004375: DNA polymerase III subunit delta [K02340; EC 2.7.7.7]
LGT41_0010110: DNA polymerase III subunit delta' [K02341; EC 2.7.7.7]
dnaQ (LGT41_0004080): DNA polymerase III subunit epsilon [K02342; EC 2.7.7.7]
LGT41_0015040: DNA polymerase III subunit gamma/tau [K02343; EC 2.7.7.7]
ssb (LGT41_0012145): single-stranded DNA-binding protein [K03111]
rnhA (LGT41_0000570): ribonuclease HI [K03469; EC 3.1.26.4]
